Pathway: ECM-receptor interaction - Mustela putorius furo (domestic ferret)
KEGG pathway mpuf04512
Organism: Mustela putorius furo (domestic ferret) (Eukaryotes > Animals > Mammals > Carnivora)
The steps and any description are KEGG's general ones. This genome's genes are matched to them by orthology.
Class: Environmental Information Processing > Signaling molecules and interaction

The extracellular matrix (ECM) consists of a complex mixture of structural and functional macromolecules and serves an important role in tissue and organ morphogenesis and in the maintenance of cell and tissue structure and function. Specific interactions between cells and the ECM are mediated by transmembrane molecules, mainly integrins and perhaps also proteoglycans, CD36, or other cell-surface-associated components. These interactions lead to a direct or indirect control of cellular activities such as adhesion, migration, differentiation, proliferation, and apoptosis. In addition, integrins function as mechanoreceptors and provide a force-transmitting physical link between the ECM and the cytoskeleton. Integrins are a family of glycosylated, heterodimeric transmembrane adhesion receptors that consist of noncovalently bound alpha- and beta-subunits.

Interactions and regulation (reference wiring, genes placed by orthology):
Key: -> activation, -| inhibition, => induced expression, =| repressed expression, --- binding, -+- dissociation, ..> indirect effect, -/- lost interaction, ... state change.
COL1A1 group (COL1A1, COL1A2, COL2A1, COL4A6, COL4A5, COL4A1, COL4A2, COL4A4, COL4A3, COL6A5, COL6A6, COL6A3, COL6A2, COL6A1, COL9A1, COL9A3, COL9A2, 106003286 [COL6A]) -> the complex of ITGB1 + ITGA1
LAMC1 group (LAMC1, LAMB1, LAMA1, LAMA2, LAMA3, LAMA5, LAMA4, LAMB2, LAMB3, LAMB4, LAMC2, LAMC3) -> the complex of ITGB1 + ITGA1
COL1A1 group -> the complex of ITGA2 + ITGB1
LAMC1 group -> the complex of ITGA2 + ITGB1
FN1 -> the complex of ITGA8 + ITGB1
VTN -> the complex of ITGA8 + ITGB1
TNN group (TNN, TNR, TNC, TNXB) -> the complex of ITGA8 + ITGB1
the complex of NPNT + FREM2/FREM1 + FRAS1 -> the complex of ITGA8 + ITGB1
VTN -> the complex of ITGAV/101690880 [ITGAV] + ITGB3
FN1 -> the complex of ITGAV/101690880 [ITGAV] + ITGB3
VWF -> the complex of ITGAV/101690880 [ITGAV] + ITGB3
SPP1 -> the complex of ITGAV/101690880 [ITGAV] + ITGB3
IBSP -> the complex of ITGAV/101690880 [ITGAV] + ITGB3
DMP1 -> the complex of ITGAV/101690880 [ITGAV] + ITGB3
MEPE -> the complex of ITGAV/101690880 [ITGAV] + ITGB3
COL1A1 group -> CD44
CD44 is linked to Hyaluronic acid via Hyaluronic acid
FN1 -> CD44
LAMC1 group -> CD44
COL1A1 group -> SDC1/SDC4
FN1 -> SDC1/SDC4
CHAD -> the complex of ITGA2 + ITGB1
LAMC1 group -> the complex of ITGA3 + ITGB1
RELN -> the complex of ITGA3 + ITGB1
THBS1 group (THBS1, THBS3, THBS4, THBS2, COMP) -> the complex of ITGA3 + ITGB1
COL1A1 group -> the complex of ITGA3 + ITGB1
TNN group -> the complex of ITGA9 + ITGB1
SPP1 -> the complex of ITGA9 + ITGB1
COL1A1 group -> the complex of ITGA9 + ITGB1
LAMC1 group -> the complex of ITGA9 + ITGB1
TNN group -> the complex of ITGAV/101690880 [ITGAV] + ITGB3
THBS1 group -> the complex of ITGAV/101690880 [ITGAV] + ITGB3
VTN -> the complex of ITGA2B + ITGB3
FN1 -> the complex of ITGA2B + ITGB3
VWF -> the complex of ITGA2B + ITGB3
THBS1 group -> the complex of ITGA2B + ITGB3
THBS1 group -> SDC1/SDC4
TNN group -> SDC1/SDC4
LAMC1 group -> SV2B/SV2C/SV2A
FN1 -> the complex of ITGA3 + ITGB1
FN1 -> the complex of ITGA4 + ITGB1
SPP1 -> the complex of ITGA4 + ITGB1
COL1A1 group -> the complex of ITGA10 + ITGB1
COL1A1 group -> the complex of ITGA11 + ITGB1
FN1 -> the complex of ITGAV/101690880 [ITGAV] + ITGB1
VTN -> the complex of ITGAV/101690880 [ITGAV] + ITGB5
IBSP -> the complex of ITGAV/101690880 [ITGAV] + ITGB5
SPP1 -> the complex of ITGAV/101690880 [ITGAV] + ITGB5
FN1 -> the complex of ITGB6 + ITGAV/101690880 [ITGAV]
THBS1 group -> CD36
VWF -> the complex of GP9 + GP1BB + GP1BA + GP5
COL1A1 group -> GP6
FN1 -> the complex of ITGA5 + ITGB1
LAMC1 group -> the complex of ITGA6 + ITGB1
SPP1 -> the complex of ITGAV/101690880 [ITGAV] + ITGB1
VTN -> the complex of ITGAV/101690880 [ITGAV] + ITGB1
DSPP -> the complex of ITGAV/101690880 [ITGAV] + ITGB1
TNN group -> the complex of ITGB6 + ITGAV/101690880 [ITGAV]
COL1A1 group -> the complex of ITGB8 + ITGAV/101690880 [ITGAV]
FN1 -> the complex of ITGB8 + ITGAV/101690880 [ITGAV]
LAMC1 group -> the complex of ITGB8 + ITGAV/101690880 [ITGAV]
DSPP -> the complex of ITGB6 + ITGAV/101690880 [ITGAV]
LAMC1 group -> DAG1
AGRN -> DAG1
101681560 [HSPG2] -> DAG1
THBS1 group -> CD47
LAMC1 group -> the complex of ITGA7 + ITGB1
FN1 -> the complex of ITGA4 + ITGB7
VTN -> the complex of ITGB8 + ITGAV/101690880 [ITGAV]
LAMC1 group -> the complex of ITGB4 + ITGA6
HMMR is linked to Hyaluronic acid via Hyaluronic acid

Genes:
ITGA9 (101669936): integrin alpha-9 [K06585]
COL4A6 (101671302): collagen alpha-6(IV) chain [K06237]
GP5 (101671474): LOW QUALITY PROTEIN: platelet glycoprotein V [K06260]
COL9A1 (101671478): collagen alpha-1(IX) chain [K08131]
ITGB5 (101671893): integrin beta-5 [K06588]
ITGA11 (101672159): integrin alpha-11 [K06587]
COL6A5 (101672161): collagen alpha-5(VI) chain isoform X2 [K06238]
LAMC1 (101672384): laminin subunit gamma-1 [K05635]
NPNT (101672509): nephronectin isoform X1 [K06824]
SPP1 (101672620): osteopontin [K06250]
COL6A6 (101673012): collagen type VI alpha [K06238]
MEPE (101673085): matrix extracellular phosphoglycoprotein [K26442]
IBSP (101673394): bone sialoprotein 2 [K06253]
THBS3 (101673580): thrombospondin-3 [K04659]
DMP1 (101673681): dentin matrix acidic phosphoprotein 1 [K23328]
DSPP (101673956): dentin sialophosphoprotein [K23573]
LAMA1 (101673993): laminin subunit alpha-1 [K05637]
LAMB4 (101674077): laminin subunit beta-4 isoform X1 [K06245]
TNN (101674350): tenascin-N isoform X1 [K06252]
FREM2 (101674820): FRAS1-related extracellular matrix protein 2 isoform X1 [K23380]
TNR (101674942): tenascin-R isoform X2 [K06252]
LAMB1 (101674947): laminin subunit beta-1 [K05636]
CD36 (101675546): platelet glycoprotein 4 [K06259]
ITGB8 (101675667): integrin beta-8 isoform X1 [K06591]
ITGB4 (101675802): integrin beta-4 isoform X1 [K06525]
ITGA2 (101676920): integrin alpha-2 isoform X1 [K06481]
VWF (101677155): von Willebrand factor [K03900]
FREM1 (101677529): LOW QUALITY PROTEIN: FRAS1-related extracellular matrix protein 1 [K23380]
COL6A3 (101677536): collagen alpha-3(VI) chain isoform X2 [K06238]
DAG1 (101677695): dystroglycan [K06265]
ITGA1 (101677795): integrin alpha-1 isoform X1 [K06480]
ITGA2B (101678224): integrin alpha-IIb isoform X2 [K06476]
THBS4 (101678420): thrombospondin-4 [K04659]
COL4A5 (101679039): collagen alpha-5(IV) chain isoform X1 [K06237]
LAMA3 (101679813): laminin subunit alpha-3 isoform X2 [K06240]
SDC1 (101680331): syndecan-1 [K06257]
LAMA4 (101680463): laminin subunit alpha-4 isoform X1 [K06241]
COL4A1 (101680746): collagen alpha-1(IV) chain isoform X3 [K06237]
GP6 (101680772): platelet glycoprotein VI isoform X1 [K06264]
CD47 (101681023): leukocyte surface antigen CD47 isoform X2 [K06266]
COL4A2 (101681217): collagen alpha-2(IV) chain [K06237]
ITGA4 (101681396): integrin alpha-4 [K06483]
101681560: basement membrane-specific heparan sulfate proteoglycan core protein [K06255]
ITGAV (101681626): integrin alpha-V [K06487]
ITGA6 (101682530): integrin alpha-6 isoform X1 [K06485]
FRAS1 (101683160): extracellular matrix protein FRAS1 isoform X1 [K23379]
GP9 (101683398): platelet glycoprotein IX [K06263]
ITGB3 (101683751): integrin beta-3 [K06493]
LAMC2 (101683828): laminin subunit gamma-2 [K06246]
ITGA3 (101684180): integrin alpha-3 isoform X1 [K06482]
COL9A3 (101684358): collagen alpha-3(IX) chain [K08131]
ITGB1 (101685180): integrin beta-1 isoform X1 [K05719]
LAMB2 (101685630): laminin subunit beta-2 [K06243]
ITGB7 (101685685): integrin beta-7 [K06590]
AGRN (101686006): agrin [K06254]
ITGA10 (101686096): integrin alpha-10 isoform X4 [K06586]
ITGA5 (101686447): integrin alpha-5 [K06484]
COL1A1 (101686788): collagen alpha-1(I) chain isoform X1 [K06236]
COL2A1 (101686988): collagen alpha-1(II) chain isoform X1 [K19719]
CD44 (101687039): CD44 antigen isoform X1 [K06256]
LAMA2 (101687362): laminin subunit alpha-2 [K05637]
TNC (101687682): tenascin isoform X1 [K06252]
LAMA5 (101688005): laminin subunit alpha-5 [K06240]
HMMR (101689156): hyaluronan mediated motility receptor [K06267]
RELN (101690124): reelin isoform X1 [K06249; EC 3.4.21.-]
SV2B (101690163): synaptic vesicle glycoprotein 2B [K06258]
LAMB3 (101690170): laminin subunit beta-3 [K06244]
SDC4 (101690222): syndecan-4 [K16338]
VTN (101690226): vitronectin [K06251]
COL1A2 (101690329): collagen alpha-2(I) chain [K06236]
COL6A2 (101690463): collagen alpha-2(VI) chain isoform X2 [K06238]
CHAD (101690600): chondroadherin [K06248]
101690880: LOW QUALITY PROTEIN: integrin alpha-V-like [K06487]
ITGB6 (101690894): integrin beta-6 isoform X1 [K06589]
GP1BB (101690985): LOW QUALITY PROTEIN: platelet glycoprotein Ib beta chain [K06262]
SV2C (101691368): synaptic vesicle glycoprotein 2C [K06258]
LAMC3 (101691421): laminin subunit gamma-3 [K06247]
COL4A4 (101691865): collagen alpha-4(IV) chain [K06237]
THBS2 (101691926): thrombospondin-2 [K04659]
TNXB (101691976): tenascin-X [K06252]
COL4A3 (101692148): collagen alpha-3(IV) chain isoform X1 [K06237]
COL6A1 (101692352): collagen alpha-1(VI) chain [K06238]
FN1 (101692402): fibronectin isoform X2 [K05717]
COL9A2 (101692568): collagen alpha-2(IX) chain [K08131]
ITGA7 (101692696): integrin alpha-7 isoform X2 [K06583]
ITGA8 (101692829): integrin alpha-8 [K06584]
SV2A (101694117): synaptic vesicle glycoprotein 2A isoform X1 [K06258]
THBS1 (101694197): thrombospondin-1 [K16857]
GP1BA (101694241): platelet glycoprotein Ib alpha chain [K06261]
COMP (101694423): cartilage oligomeric matrix protein [K04659]
106003286: collagen type VI alpha [K06238]

Compounds on the reference map, across all species:
Hyaluronic acid

Related pathways:
Focal adhesion
